One subsystem of Gut microbiome atlas model msp_0761, a genome-scale metabolic model of unclassified Clostridiales 5 (metagenomic species pangenome msp_0761): 3 reactions.
The model file names no subsystems; reactions are grouped by the subsystem or pathway that their identifiers have in BiGG, VMH, KEGG or MetaCyc, so a group may be only a fragment of its pathway.

- 2 NADPH + 2 H+ + Trinitrotoluene => H2O + 2 NADP + 4-Hydroxylamino-2,6-dinitrotoluene in the cytosol. rxn07804 (EC 1.-.-.-), no gene assigned.
- 2 NADH + 2 H+ + Trinitrotoluene => H2O + 2 NAD + 4-Hydroxylamino-2,6-dinitrotoluene in the cytosol. rxn07807 (EC 1.-.-.-), no gene assigned.
- 2 NADH + 2 H+ + Trinitrotoluene <=> H2O + 2 NAD + 2-Hydroxylamino-4,6-dinitrotoluene in the cytosol. rxn07832 (EC 1.-.-.-), no gene assigned.

Subsystem: Nitrotoluene degradation